S-adenosylmethioninamine biosynthesis in Rhabdornis inornatus

Class: Amine and polyamine biosynthesis. Proteins placed by automatic annotation (unreviewed entries).

Sub-pathway: S-adenosylmethioninamine from S-adenosyl-L-methionine
Step 1 of 1: adenosylmethionine decarboxylase (EC 4.1.1.50). Genes: Amd1 (RHAINO_R02524, A0A7K9LKL5)
  S-adenosyl-L-methionine + H(+) = S-adenosyl 3-(methylsulfanyl)propylamine + CO2 [RHEA:15981]
